1-deoxy-D-xylulose 5-phosphate biosynthesis in Oleomonas cavernae

Class: Metabolic intermediate biosynthesis. Proteins placed by automatic annotation (unreviewed entries).

Sub-pathway: 1-deoxy-D-xylulose 5-phosphate from D-glyceraldehyde 3-phosphate and pyruvate
Step 1 of 1: 1-deoxy-D-xylulose-5-phosphate synthase (EC 2.2.1.7). Genes: dxs (D3874_03510, A0A418WUH9)
  D-glyceraldehyde 3-phosphate + pyruvate + H(+) = 1-deoxy-D-xylulose 5-phosphate + CO2 [RHEA:12605]
